Gut microbiome atlas model msp_1291: Pyrimidine metabolism
Organism: unclassified Clostridiales Family XIII. Incertae Sedis (metagenomic species pangenome msp_1291)
26 reactions.
The model file names no subsystems; reactions are grouped by the subsystem or pathway that their identifiers have in BiGG, VMH, KEGG or MetaCyc, so a group may be only a fragment of its pathway.

1. ATP:CMP phosphotransferase (rxn00364), EC 2.7.4.14
   ATP + CMP <=> ADP + CDP  (cytosol)

2. UTP:ammonia ligase(ADP-forming) (rxn00410), EC 6.3.4.2
   ATP + NH3 + UTP <=> ADP + Phosphate + CTP + 2 H+  (cytosol)

3. UTP:ammonia ligase(ADP-forming) (rxn00412), EC 6.3.4.2
   H2O + ATP + L-Glutamine + UTP => ADP + Phosphate + L-Glutamate + CTP + 2 H+  (cytosol)

4. Carbon-dioxide:L-glutamine amido-ligase (ADP-forming, (rxn00414), EC 6.3.5.5
   H2O + 2 ATP + L-Glutamine + H2CO3 => 2 ADP + Phosphate + L-Glutamate + H+ + Carbamoylphosphate  (cytosol)

5. ATP:uridine 5'-phosphotransferase (rxn00709), EC 2.7.1.48
   ATP + Uridine => ADP + UMP  (cytosol)

6. ATP:nucleoside-phosphate phosphotransferase (rxn00119), EC 2.7.4.4, 2.7.4.14, 2.7.4.22, 2.7.4.-
   ATP + UMP <=> ADP + UDP  (cytosol)

7. 5-Methylcytosine aminohydrolase (rxn01025), EC 3.5.4.1
   H2O + H+ + 5-Methylcytosine => NH3 + Thymine  (cytosol)

8. 5,6-Dihydrothymine:NAD+ oxidoreductase (rxn01027), EC 1.3.1.1
   NADH + H+ + Thymine => NAD + Dihydrothymine  (cytosol)

9. 5,6-Dihydrothymine amidohydrolase (rxn02190), EC 3.5.2.2
   H2O + Dihydrothymine => H+ + 3-Ureidoisobutyrate  (cytosol)

10. 3-Ureidoisobutyrate amidohydrolase (rxn03188), EC 3.5.1.6
   H2O + 2 H+ + 3-Ureidoisobutyrate => CO2 + NH3 + 3-Aminoisobutanoate  (cytosol)

11. Thymidine:orthophosphate deoxyribosyltransferase (rxn01146), EC 2.4.2.4
   Phosphate + H+ + Thymidine <=> Thymine + deoxyribose-1-phosphate  (cytosol)

12. deoxyuridine:orthophosphate 2-deoxy-D-ribosyltransferase (rxn01799), EC 2.4.2.1, 2.4.2.4, 2.4.2.23, 2.4.2.2
   Phosphate + H+ + Deoxyuridine <=> Uracil + deoxyribose-1-phosphate  (cytosol)

13. 5,6-Dihydrouracil:NAD+ oxidoreductase (rxn00719), EC 1.3.1.1
   NADH + H+ + Uracil => NAD + Hydrouracil  (cytosol)

14. 5,6-Dihydrouracil amidohydrolase (rxn01626), EC 3.5.2.2
   H2O + Hydrouracil => H+ + 3-Ureidopropanoate  (cytosol)

15. N-Carbamoyl-beta-alanine amidohydrolase (rxn00654), EC 3.5.1.6
   H2O + 2 H+ + 3-Ureidopropanoate => CO2 + NH3 + beta-Alanine  (cytosol)

16. Uridine:orthophosphate ribosyltransferase (rxn01366), EC 2.4.2.2, 2.4.2.3
   Phosphate + H+ + Uridine <=> Uracil + Ribose 1-phosphate  (cytosol)

17. Cytidine:orthophosphate alpha-D-ribosyltransferase (rxn01648), EC 2.4.2.2
   Phosphate + H+ + Cytidine <=> Cytosine + Ribose 1-phosphate  (cytosol)

18. Cytosine aminohydrolase (rxn00717), EC 3.5.4.1
   H2O + H+ + Cytosine => NH3 + Uracil  (cytosol)

19. (S)-Dihydroorotate:(acceptor) oxidoreductase (rxn01361), EC 1.3.1.14, 1.3.99.11, 1.3.3.2
   NADH + H+ + Orotate => NAD + S-Dihydroorotate  (cytosol)

20. (S)-Dihydroorotate amidohydrolase (rxn01465), EC 3.5.2.3
   H2O + S-Dihydroorotate <=> H+ + N-Carbamoyl-L-aspartate  (cytosol)

21. Orotidine-5'-phosphate:pyrophosphate phosphoribosyltransferase (rxn01362), EC 2.4.2.10
   PRPP + Orotate => PPi + Orotidylic acid  (cytosol)

22. ATP:dTMP phosphotransferase (rxn01513), EC 2.7.4.12, 2.7.4.9
   ATP + dTMP <=> ADP + dTDP  (cytosol)

23. ATP:deoxyuridine 5'-phosphotransferase (rxn01518), EC 2.7.1.21
   ATP + Deoxyuridine => ADP + dUMP  (cytosol)

24. Ribonucleotide reductase: UTP (rxn05236), EC 1.17.4.2
   UTP + trdrd => H2O + dUTP + trdox  (cytosol)

25. dUTP nucleotidohydrolase (rxn01519), EC 3.6.1.19, 3.6.1.23
   H2O + dUTP => PPi + dUMP  (cytosol)

26. TRDR (rxn05289), EC 1.6.4.5, 1.8.1.9
   NADP + trdrd => NADPH + H+ + trdox  (cytosol)